EMBL GEMs Pilibacter termitis ATCC BAA 1030: genome-scale metabolic model of Pilibacter termitis ATCC BAA 1030
Built automatically with CarveMe from the RefSeq genome (Machado et al. 2018, PMID 30192979).

The model has 1035 reactions, 794 metabolites and 543 genes. Metabolites by compartment: cytosol 612, extracellular space 117, periplasm 65.
The model file names no subsystems; reactions are grouped by the subsystem or pathway that their identifiers have in BiGG, VMH, KEGG or MetaCyc, so a group may be only a fragment of its pathway.

Subsystems (reactions, genes):
- Exchange and demand reactions: 118, 0
- Cell Envelope Biosynthesis: 98, 34
- Alternate Carbon Metabolism: 77, 77
- Nucleotide Salvage Pathway: 75, 32
- Cofactor and Prosthetic Group Biosynthesis: 69, 52
- Transport: 68, 86
- Glycerophospholipid metabolism: 55, 8
- Transport, Inner Membrane: 38, 16
- Transport, extracellular: 33, 11
- Transport, Outer Membrane Porin: 21, 1
- Purine and Pyrimidine Biosynthesis: 21, 23
- Glycolysis / Gluconeogenesis: 20, 34
- Tyrosine, Tryptophan, and Phenylalanine Metabolism: 19, 19
- Methionine Metabolism: 18, 12
- Inorganic Ion Transport and Metabolism: 16, 3
- Arginine and proline metabolism: 15, 14
- Valine, leucine, and isoleucine metabolism: 14, 10
- Threonine and Lysine Metabolism: 13, 13
- Cysteine Metabolism: 12, 10
- Pentose phosphate pathway: 12, 16
- Histidine metabolism: 11, 15
- Carbohydrates and related molecules: 11, 7
- Folate Metabolism: 11, 6
- Amino acids and related molecules: 10, 11
- Pyruvate metabolism: 9, 13
- Reactions with no subsystem: 9, 7
- Glycine and Serine Metabolism: 9, 9
- Membrane Metabolism: 9, 0
- Citric Acid Cycle: 7, 5
- Membrane Lipid Metabolism: 6, 8
- Nucleotides and nucleic acids: 6, 2
- Alanine and Aspartate Metabolism: 5, 8
- Methylglyoxal Metabolism: 5, 4
- NAD Metabolism: 5, 4
- Aromatic Compound degradation: 4, 0
- Nucleotide Metabolism: 4, 4
- Nitrogen metabolism: 4, 2
- Pyrimidine metabolism: 4, 3
- Galactose metabolism: 4, 2
- Vitamins and Cofactor Biosynthesis: 4, 3
- Lipopolysaccharide Biosynthesis / Recycling: 4, 0
- 1 2 Propanediol Catabolism: 3, 2
- Lysine biosynthesis: 3, 2
- TCA cycle: 3, 2
- Starch and sucrose metabolism: 3, 4
- Butanoate metabolism: 3, 2
- Oxidative Phosphorylation: 3, 4
- Fatty Acid Metabolism: 3, 0
- Fructose and mannose metabolism: 3, 5
- Glutamate metabolism: 3, 3
- Murein Biosynthesis: 3, 3
- Anaplerotic Reactions: 3, 2
- Murein Recycling: 2, 0
- Glycerolipid metabolism: 2, 2
- Purine metabolism: 2, 1
- Membrane bioenergetics: 2, 3
- Polyprenyl Metabolism: 2, 1
- Xylan Metabolism: 2, 1
- Glyoxylate Metabolism: 2, 2
- Central Metabolism: 2, 1
- Biomass and maintenance functions: 2, 3
- Amino Acid Metabolism: 2, 4
- Glycine, serine, alanine, and threonine metabolism: 2, 1
- Vitamins & Cofactor Biosynthesis: 1, 1
- Pyruvate Met: 1, 1
- Nucleotides: 1, 1
- Purine metabolism (De novo): 1, 2
- Ubiquinone Biosynthesis: 1, 0
- Phenylalanine, tyrosine and tryptophan biosynthesis: 1, 2
- ARG transport: 1, 1
- Alternate Carbon and Nitrogen source, Amines and Polyamines Metabolism: 1, 1
- Fatty acid synthesis: 1, 0
- Glycine, serine and threonine metabolism: 1, 0
- One carbon pool by folate: 1, 0
- Glyoxylate and dicarboxylate metabolism: 1, 0
- Transport, Outer Membrane: 1, 1
- Nicotinate and nicotinamide metabolism: 1, 1
- Folate biosynthesis: 1, 0
- Propanoate metabolism: 1, 0
- CoA Biosynthesis: 1, 1
- Pyridoxine Metabolism: 1, 0
- SUCC transport: 1, 1
- Phosphate and sulfur: 1, 1
- Lipopolysaccharide biosynthesis: 1, 1
- Cofactor and Prosthetic Group Metabolism: 1, 2
- ATP-driven transport: 1, 5
- Nucleotide interconversion: 1, 0
- Thiamine metabolism: 1, 1
- Tryptophan metabolism: 1, 1
- Aminosugar metabolism: 1, 1

Biomass reaction Biomass reaction: 0.000215957 10-Formyltetrahydrofolate + 0.497466 L-Alanine + 0.000215957 S-Adenosyl-L-methionine + 0.286451 L-Arginine + 0.233442 L-Asparagine + 0.233442 L-Aspartate + 52.4155 ATP + 0.00504062 Calcium + 0.00504062 Chloride + 0.000557809 Coenzyme A + 9.68419e-05 Co2+ + 0.129292 CTP + 0.000686609 Cu2+ + 0.0886878 L-Cysteine + 0.0253397 DATP + 0.0261638 DCTP + 0.0261638 DGTP + 0.0253397 DTTP + 0.000215957 Flavin adenine dinucleotide oxidized + 0.00650293 Fe2+ + 0.00756142 Fe3+ + 0.254849 L-Glutamine + 0.254849 L-Glutamate + 0.59329 Glycine + 0.208303 GTP + 47.0666 H2O + 0.0917461 L-Histidine + 0.281354 L-Isoleucine + 0.189029 Potassium + 0.436303 L-Leucine + 0.332324 L-Lysine + 0.148832 L-Methionine + 0.00840103 Magnesium + 0.000215957 5,10-Methylenetetrahydrofolate + 0.000669178 Mn2+ + 9.68419e-05 Menaquinol 8 + 0.00177318 Nicotinamide adenine dinucleotide + 0.000432883 Nicotinamide adenine dinucleotide phosphate + 0.179414 L-Phenylalanine + 0.214074 L-Proline + 0.000215957 Pyridoxal 5'-phosphate + 0.000215957 Riboflavin + 0.208977 L-Serine + 0.004201 Sulfate + 0.000215957 5,6,7,8-Tetrahydrofolate + 0.000215957 Thiamine diphosphate + 0.245675 L-Threonine + 0.0550478 L-Tryptophan + 0.133541 L-Tyrosine + 0.0968419 Undecaprenyl-diphospho-N-acetylmuramoyl-(N-acetylglucosamine)-L-ala-D-glu-meso-2,6-diaminopimeloyl-D-ala-D-ala + 0.139553 UTP + 0.409798 L-Valine + 0.000330231 Zinc => 52.2462 ADP + 52.2462 H+ + 52.242 Phosphate + 0.749462 Diphosphate